Organism: Methylobacterium oryzihabitans. Proteins placed by automatic annotation (unreviewed entries).

Sub-pathway: L-valine from pyruvate
Step 1 of 4: acetolactate synthase (EC 2.2.1.6). Genes: ilvN (EOE48_00130, A0A3S2VUN1), EOE48_00140 (A0A437PGZ4)
  2 pyruvate + H(+) = (2S)-2-acetolactate + CO2 [RHEA:25249]
Step 2 of 4: ketol-acid reductoisomerase (NADP(+)) (EC 1.1.1.86); ketol-acid reductoisomerase [NAD(P)(+)] (EC 1.1.1.383). Genes: ilvC (EOE48_04650, A0A437PEI9)
  (2R)-2,3-dihydroxy-3-methylbutanoate + NADP(+) = (2S)-2-acetolactate + NADPH + H(+) [RHEA:22068]
  (2R,3R)-2,3-dihydroxy-3-methylpentanoate + NADP(+) = (S)-2-ethyl-2-hydroxy-3-oxobutanoate + NADPH + H(+) [RHEA:13493]
Step 3 of 4: dihydroxy-acid dehydratase (EC 4.2.1.9). Genes: ilvD (EOE48_01410, A0A3S3UDT3)
  (2R)-2,3-dihydroxy-3-methylbutanoate = 3-methyl-2-oxobutanoate + H2O [RHEA:24809]
  (2R,3R)-2,3-dihydroxy-3-methylpentanoate = (S)-3-methyl-2-oxopentanoate + H2O [RHEA:27694]
Step 4 of 4: branched-chain-amino-acid transaminase (EC 2.6.1.42). Genes: ilvE (EOE48_16520, A0A3S2V826)
  L-leucine + 2-oxoglutarate = 4-methyl-2-oxopentanoate + L-glutamate [RHEA:18321]
  L-valine + 2-oxoglutarate = 3-methyl-2-oxobutanoate + L-glutamate [RHEA:24813]
  L-isoleucine + 2-oxoglutarate = (S)-3-methyl-2-oxopentanoate + L-glutamate [RHEA:24801]

Pathway: L-valine biosynthesis (amino-acid biosynthesis) in Methylobacterium oryzihabitans.
